Pyridoxal 5'-phosphate biosynthesis in Oceanobacillus profundus

Class: Cofactor biosynthesis. Proteins placed by automatic annotation (unreviewed entries).

Member: pyridoxal 5'-phosphate synthase (glutamine hydrolyzing) (EC 4.3.3.6). Genes: pdxS (D1B32_21700, A0A417Y9Y6)
  aldehydo-D-ribose 5-phosphate + D-glyceraldehyde 3-phosphate + L-glutamine = pyridoxal 5'-phosphate + L-glutamate + phosphate + 3 H2O + H(+) [RHEA:31507]
Member: pyridoxal 5'-phosphate synthase (glutamine hydrolyzing) (EC 4.3.3.6); glutaminase (EC 3.5.1.2). Genes: pdxT (D1B32_21705, A0A417Y9X1)
  aldehydo-D-ribose 5-phosphate + D-glyceraldehyde 3-phosphate + L-glutamine = pyridoxal 5'-phosphate + L-glutamate + phosphate + 3 H2O + H(+) [RHEA:31507]
  L-glutamine + H2O = L-glutamate + NH4(+) [RHEA:15889]
